# Chromatin organisation > post-translational histone modification > histone arginine methylation > TDRD3-TOP3B methyl-arginine reader complex > reader component TDRD3

Organism: Calamus simplicifolius
Source: MapMan bin assignment (PLAZA 5.0)

Genes assigned to this bin (1):
- CALSI_Maker00043318

Identifier: 12.3.4.3.1
Parent bin: Chromatin organisation > post-translational histone modification > histone arginine methylation > TDRD3-TOP3B methyl-arginine reader complex
